A KEGG organism pathway
Organism: Vibrio qinghaiensis (Prokaryotes > Bacteria > other Gammaproteobacteria > Vibrio)
Projected from a reference pathway through KEGG orthologs, so not all of it need apply to this organism.

Reactions:
  5-Carboxy-2-pentenoyl-CoA => (3S)-3-Hydroxyadipyl-CoA. 5-Carboxy-2-pentenoyl-CoA + H2O <=> (3S)-3-Hydroxyadipyl-CoA (R06942, EC 4.2.1.17). Catalysed by 3-hydroxyacyl-CoA dehydrogenase / enoyl-CoA hydratase / 3-hydroxybutyryl-CoA epimerase: CCZ37_08365; 3-hydroxyacyl-CoA dehydrogenase / enoyl-CoA hydratase / 3-hydroxybutyryl-CoA epimerase / enoyl-CoA isomerase: fadB (CCZ37_13200).
  (3S)-3-Hydroxyadipyl-CoA => 3-Oxoadipyl-CoA. (3S)-3-Hydroxyadipyl-CoA + NAD+ <=> 3-Oxoadipyl-CoA + NADH + H+ (R06941, EC 1.1.1.35). Catalysed by 3-hydroxyacyl-CoA dehydrogenase / enoyl-CoA hydratase / 3-hydroxybutyryl-CoA epimerase: CCZ37_08365; 3-hydroxyacyl-CoA dehydrogenase / enoyl-CoA hydratase / 3-hydroxybutyryl-CoA epimerase / enoyl-CoA isomerase: fadB.

Name of this pathway: Caprolactam degradation - Vibrio qinghaiensis
KEGG pathway vqi00930
Class: Metabolism > Xenobiotics biodegradation and metabolism
